One subsystem of EMBL GEMs Thermobaculum terrenum ATCC BAA 798, a genome-scale metabolic model of Thermobaculum terrenum ATCC BAA 798: 3 reactions and 7 genes.
The model file names no subsystems; reactions are grouped by the subsystem or pathway that their identifiers have in BiGG, VMH, KEGG or MetaCyc, so a group may be only a fragment of its pathway.

1. Glycolate oxidase, EC 1.1.3.15
   Glycolate + O2 -> Glyoxylate + Hydrogen peroxide  (cytosol)
   Genes: WP_012874366.1 or WP_041425291.1 or (WP_012874117.1 and WP_012874118.1 and WP_012874119.1)

2. Glyoxylate dehydrogenase, EC 1.2.3.5
   Glyoxylate + H2O + O2 -> H+ + Hydrogen peroxide + Oxalate  (cytosol)
   Genes: WP_012875979.1

3. Serine-glyoxilate aminotransferase, EC 2.6.1.45
   Glyoxylate + L-Serine <-> Glycine + Hydroxypyruvate  (cytosol)
   Genes: WP_012875293.1

Subsystem: Glyoxylate and dicarboxylate metabolism